A KEGG organism pathway
Organism: Turicibacter bilis (Prokaryotes > Bacteria > other Bacillota > Turicibacter)
Genes are placed on KEGG's reference pathway by orthology. The organism may not use every step.

[Reaction sequence 1]
1) Acetyl-[acyl-carrier protein] + Malonyl-[acyl-carrier protein] => Acetoacetyl-[acp]. Acetyl-[acyl-carrier protein] + Malonyl-[acyl-carrier protein] <=> Acetoacetyl-[acp] + CO2 + Acyl-carrier protein (R04355, EC 2.3.1.179). Catalysed by 3-oxoacyl-[acyl-carrier-protein] synthase II: fabF (J0J69_10310).
2) Acetoacetyl-[acp] <=> (3R)-3-Hydroxybutanoyl-[acyl-carrier protein]. (3R)-3-Hydroxybutanoyl-[acyl-carrier protein] + NADP+ <=> Acetoacetyl-[acp] + NADPH + H+ (R04533, EC 1.1.1.100). Catalysed by 3-oxoacyl-[acyl-carrier protein] reductase: fabG (J0J69_10305).
3) (3R)-3-Hydroxybutanoyl-[acyl-carrier protein] <=> But-2-enoyl-[acyl-carrier protein]. (3R)-3-Hydroxybutanoyl-[acyl-carrier protein] <=> But-2-enoyl-[acyl-carrier protein] + H2O (R04428, EC 4.2.1.59). Catalysed by 3-hydroxyacyl-[acyl-carrier-protein] dehydratase: fabZ (J0J69_10315).
4) But-2-enoyl-[acyl-carrier protein] <=> Butyryl-[acp]. Butyryl-[acp] + NAD+ <=> But-2-enoyl-[acyl-carrier protein] + NADH + H+ (R04429, EC 1.3.1.9). Catalysed by enoyl-[acyl-carrier protein] reductase II: fabK (J0J69_10295).
5) Butyryl-[acp] + Malonyl-[acyl-carrier protein] => 3-Oxohexanoyl-[acp]. Butyryl-[acp] + Malonyl-[acyl-carrier protein] <=> 3-Oxohexanoyl-[acp] + CO2 + Acyl-carrier protein (R04952, EC 2.3.1.179). Catalysed by 3-oxoacyl-[acyl-carrier-protein] synthase II: fabF.
6) 3-Oxohexanoyl-[acp] <=> (3R)-3-Hydroxyhexanoyl-[acyl-carrier protein]. (3R)-3-Hydroxyhexanoyl-[acyl-carrier protein] + NADP+ <=> 3-Oxohexanoyl-[acp] + NADPH + H+ (R04953, EC 1.1.1.100). Catalysed by 3-oxoacyl-[acyl-carrier protein] reductase: fabG.
7) (3R)-3-Hydroxyhexanoyl-[acyl-carrier protein] <=> trans-Hex-2-enoyl-[acp]. (3R)-3-Hydroxyhexanoyl-[acyl-carrier protein] <=> trans-Hex-2-enoyl-[acp] + H2O (R04954, EC 4.2.1.59). Catalysed by 3-hydroxyacyl-[acyl-carrier-protein] dehydratase: fabZ.
8) trans-Hex-2-enoyl-[acp] <=> Hexanoyl-[acp]. Hexanoyl-[acp] + NAD+ <=> trans-Hex-2-enoyl-[acp] + NADH + H+ (R04955, EC 1.3.1.9). Catalysed by enoyl-[acyl-carrier protein] reductase II: fabK.
9) Hexanoyl-[acp] + Malonyl-[acyl-carrier protein] => 3-Oxooctanoyl-[acp]. Hexanoyl-[acp] + Malonyl-[acyl-carrier protein] <=> 3-Oxooctanoyl-[acp] + CO2 + Acyl-carrier protein (R04957, EC 2.3.1.179). Catalysed by 3-oxoacyl-[acyl-carrier-protein] synthase II: fabF.
10) 3-Oxooctanoyl-[acp] <=> (3R)-3-Hydroxyoctanoyl-[acyl-carrier protein]. (3R)-3-Hydroxyoctanoyl-[acyl-carrier protein] + NADP+ <=> 3-Oxooctanoyl-[acp] + NADPH + H+ (R04536, EC 1.1.1.100). Catalysed by 3-oxoacyl-[acyl-carrier protein] reductase: fabG.
11) (3R)-3-Hydroxyoctanoyl-[acyl-carrier protein] <=> trans-Oct-2-enoyl-[acp]. (3R)-3-Hydroxyoctanoyl-[acyl-carrier protein] <=> trans-Oct-2-enoyl-[acp] + H2O (R04537, EC 4.2.1.59). Catalysed by 3-hydroxyacyl-[acyl-carrier-protein] dehydratase: fabZ.
12) trans-Oct-2-enoyl-[acp] <=> Octanoyl-[acp]. Octanoyl-[acp] + NAD+ <=> trans-Oct-2-enoyl-[acp] + NADH + H+ (R04958, EC 1.3.1.9). Catalysed by enoyl-[acyl-carrier protein] reductase II: fabK.
13) Octanoyl-[acp] + Malonyl-[acyl-carrier protein] => 3-Oxodecanoyl-[acp]. Octanoyl-[acp] + Malonyl-[acyl-carrier protein] <=> 3-Oxodecanoyl-[acp] + CO2 + Acyl-carrier protein (R04960, EC 2.3.1.179). Catalysed by 3-oxoacyl-[acyl-carrier-protein] synthase II: fabF.
14) 3-Oxodecanoyl-[acp] <=> (3R)-3-Hydroxydecanoyl-[acyl-carrier protein]. (3R)-3-Hydroxydecanoyl-[acyl-carrier protein] + NADP+ <=> 3-Oxodecanoyl-[acp] + NADPH (R04534, EC 1.1.1.100). Catalysed by 3-oxoacyl-[acyl-carrier protein] reductase: fabG.
15) (3R)-3-Hydroxydecanoyl-[acyl-carrier protein] <=> trans-Dec-2-enoyl-[acp]. (3R)-3-Hydroxydecanoyl-[acyl-carrier protein] <=> trans-Dec-2-enoyl-[acp] + H2O (R04535, EC 4.2.1.59). Catalysed by 3-hydroxyacyl-[acyl-carrier-protein] dehydratase: fabZ.
16) trans-Dec-2-enoyl-[acp] <=> Decanoyl-[acp]. Decanoyl-[acp] + NAD+ <=> trans-Dec-2-enoyl-[acp] + NADH + H+ (R04961, EC 1.3.1.9). Catalysed by enoyl-[acyl-carrier protein] reductase II: fabK.
17) Decanoyl-[acp] + Malonyl-[acyl-carrier protein] => 3-Oxododecanoyl-[acp]. Decanoyl-[acp] + Malonyl-[acyl-carrier protein] <=> 3-Oxododecanoyl-[acp] + CO2 + Acyl-carrier protein (R04963, EC 2.3.1.179). Catalysed by 3-oxoacyl-[acyl-carrier-protein] synthase II: fabF.
18) 3-Oxododecanoyl-[acp] <=> (3R)-3-Hydroxydodecanoyl-[acyl-carrier protein]. (3R)-3-Hydroxydodecanoyl-[acyl-carrier protein] + NADP+ <=> 3-Oxododecanoyl-[acp] + NADPH + H+ (R04964, EC 1.1.1.100). Catalysed by 3-oxoacyl-[acyl-carrier protein] reductase: fabG.
19) (3R)-3-Hydroxydodecanoyl-[acyl-carrier protein] <=> trans-Dodec-2-enoyl-[acp]. (3R)-3-Hydroxydodecanoyl-[acyl-carrier protein] <=> trans-Dodec-2-enoyl-[acp] + H2O (R04965, EC 4.2.1.59). Catalysed by 3-hydroxyacyl-[acyl-carrier-protein] dehydratase: fabZ.
20) trans-Dodec-2-enoyl-[acp] <=> Dodecanoyl-[acyl-carrier protein]. Dodecanoyl-[acyl-carrier protein] + NAD+ <=> trans-Dodec-2-enoyl-[acp] + NADH + H+ (R04724, EC 1.3.1.9). Catalysed by enoyl-[acyl-carrier protein] reductase II: fabK.
21) Dodecanoyl-[acyl-carrier protein] + Malonyl-[acyl-carrier protein] => 3-Oxotetradecanoyl-[acp]. Dodecanoyl-[acyl-carrier protein] + Malonyl-[acyl-carrier protein] <=> 3-Oxotetradecanoyl-[acp] + CO2 + Acyl-carrier protein (R04726, EC 2.3.1.179). Catalysed by 3-oxoacyl-[acyl-carrier-protein] synthase II: fabF.
22) 3-Oxotetradecanoyl-[acp] <=> (3R)-3-Hydroxytetradecanoyl-[acyl-carrier protein]. (3R)-3-Hydroxytetradecanoyl-[acyl-carrier protein] + NADP+ <=> 3-Oxotetradecanoyl-[acp] + NADPH + H+ (R04566, EC 1.1.1.100). Catalysed by 3-oxoacyl-[acyl-carrier protein] reductase: fabG.
23) (3R)-3-Hydroxytetradecanoyl-[acyl-carrier protein] <=> trans-Tetradec-2-enoyl-[acp]. (3R)-3-Hydroxytetradecanoyl-[acyl-carrier protein] <=> trans-Tetradec-2-enoyl-[acp] + H2O (R04568, EC 4.2.1.59). Catalysed by 3-hydroxyacyl-[acyl-carrier-protein] dehydratase: fabZ.
24) trans-Tetradec-2-enoyl-[acp] <=> Tetradecanoyl-[acp]. Tetradecanoyl-[acp] + NAD+ <=> trans-Tetradec-2-enoyl-[acp] + NADH + H+ (R04966, EC 1.3.1.9). Catalysed by enoyl-[acyl-carrier protein] reductase II: fabK.
25) Tetradecanoyl-[acp] + Malonyl-[acyl-carrier protein] => 3-Oxohexadecanoyl-[acp]. Tetradecanoyl-[acp] + Malonyl-[acyl-carrier protein] <=> 3-Oxohexadecanoyl-[acp] + CO2 + Acyl-carrier protein (R04968, EC 2.3.1.179). Catalysed by 3-oxoacyl-[acyl-carrier-protein] synthase II: fabF.
26) 3-Oxohexadecanoyl-[acp] <=> (3R)-3-Hydroxypalmitoyl-[acyl-carrier protein]. (3R)-3-Hydroxypalmitoyl-[acyl-carrier protein] + NADP+ <=> 3-Oxohexadecanoyl-[acp] + NADPH + H+ (R04543, EC 1.1.1.100). Catalysed by 3-oxoacyl-[acyl-carrier protein] reductase: fabG.
27) (3R)-3-Hydroxypalmitoyl-[acyl-carrier protein] <=> trans-Hexadec-2-enoyl-[acp]. (3R)-3-Hydroxypalmitoyl-[acyl-carrier protein] <=> trans-Hexadec-2-enoyl-[acp] + H2O (R04544, EC 4.2.1.59). Catalysed by 3-hydroxyacyl-[acyl-carrier-protein] dehydratase: fabZ.
28) trans-Hexadec-2-enoyl-[acp] <=> Hexadecanoyl-[acp]. Hexadecanoyl-[acp] + NAD+ <=> trans-Hexadec-2-enoyl-[acp] + NADH + H+ (R04969, EC 1.3.1.9). Catalysed by enoyl-[acyl-carrier protein] reductase II: fabK.

[Reaction sequence 2 (genes listed for only part of it)]
1) Acetyl-CoA <=> Malonyl-CoA. ATP + Acetyl-CoA + HCO3- <=> ADP + Orthophosphate + Malonyl-CoA (R00742, EC 6.4.1.2). Catalysed by acetyl-CoA carboxylase, biotin carboxylase subunit: J0J69_10275; acetyl-CoA carboxylase carboxyl transferase subunit alpha: J0J69_10285; acetyl-CoA carboxylase carboxyl transferase subunit beta: J0J69_10280; acetyl-CoA carboxylase biotin carboxyl carrier protein: accB (J0J69_10270).
2) Malonyl-CoA => Malonyl-[acyl-carrier protein]. Malonyl-CoA + Acyl-carrier protein <=> CoA + Malonyl-[acyl-carrier protein] (R01626, EC 2.3.1.39). Catalysed by [acyl-carrier-protein] S-malonyltransferase: fabD (J0J69_10300).
3) From the substrate of step 1: Acetyl-CoA => Acetyl-[acyl-carrier protein]. Reaction R01624. No gene is listed for this step.
4) Acetyl-[acyl-carrier protein] + Malonyl-[acyl-carrier protein] => Acetoacetyl-[acp]. Reaction R04355 (fabF), as in step 1 of reaction sequence 1.
Alternative to steps 3-4: Acetyl-CoA + Malonyl-[acyl-carrier protein] => Acetoacetyl-[acp]. Acetyl-CoA + Malonyl-[acyl-carrier protein] <=> Acetoacetyl-[acp] + CoA + CO2 (R10707, EC 2.3.1.180). Catalysed by 3-oxoacyl-[acyl-carrier-protein] synthase III: J0J69_10290.

[Further reactions]
Acyl-[acyl-carrier protein] + Malonyl-[acyl-carrier protein] => 3-Oxoacyl-[acyl-carrier protein]. Acyl-[acyl-carrier protein] + Malonyl-[acyl-carrier protein] <=> 3-Oxoacyl-[acyl-carrier protein] + CO2 + Acyl-carrier protein (R02768, EC 2.3.1.179). Catalysed by 3-oxoacyl-[acyl-carrier-protein] synthase II: fabF.
3-Oxoacyl-[acyl-carrier protein] <=> (3R)-3-Hydroxyacyl-[acyl-carrier protein]. (3R)-3-Hydroxyacyl-[acyl-carrier protein] + NADP+ <=> 3-Oxoacyl-[acyl-carrier protein] + NADPH + H+ (R02767, EC 1.1.1.100). Catalysed by 3-oxoacyl-[acyl-carrier protein] reductase: fabG.
(3R)-3-Hydroxyacyl-[acyl-carrier protein] <=> trans-2,3-Dehydroacyl-[acyl-carrier protein]. (3R)-3-Hydroxyacyl-[acyl-carrier protein] <=> trans-2,3-Dehydroacyl-[acyl-carrier protein] + H2O (R10208, EC 4.2.1.59). Catalysed by 3-hydroxyacyl-[acyl-carrier-protein] dehydratase: fabZ.
trans-2,3-Dehydroacyl-[acyl-carrier protein] <=> Acyl-[acyl-carrier protein]. Acyl-[acyl-carrier protein] + NAD+ <=> trans-2,3-Dehydroacyl-[acyl-carrier protein] + NADH + H+ (R01403, EC 1.3.1.9). Catalysed by enoyl-[acyl-carrier protein] reductase II: fabK.
Hexadecanoyl-[acp] + Malonyl-[acyl-carrier protein] => 3-Oxostearoyl-[acp]. Hexadecanoyl-[acp] + Malonyl-[acyl-carrier protein] <=> 3-Oxostearoyl-[acp] + Acyl-carrier protein + CO2 (R07762, EC 2.3.1.179). Catalysed by 3-oxoacyl-[acyl-carrier-protein] synthase II: fabF.
3-Oxostearoyl-[acp] <=> (3R)-3-Hydroxyoctadecanoyl-[acyl-carrier protein]. 3-Oxostearoyl-[acp] + NADPH + H+ <=> (3R)-3-Hydroxyoctadecanoyl-[acyl-carrier protein] + NADP+ (R07763, EC 1.1.1.100). Catalysed by 3-oxoacyl-[acyl-carrier protein] reductase: fabG.
(3R)-3-Hydroxyoctadecanoyl-[acyl-carrier protein] <=> (2E)-Octadecenoyl-[acp]. (3R)-3-Hydroxyoctadecanoyl-[acyl-carrier protein] <=> (2E)-Octadecenoyl-[acp] + H2O (R07764, EC 2.3.1.-, 4.2.1.-). Catalysed by 3-hydroxyacyl-[acyl-carrier-protein] dehydratase: fabZ.
(2E)-Octadecenoyl-[acp] <=> Octadecanoyl-[acyl-carrier protein]. (2E)-Octadecenoyl-[acp] + NADH + H+ <=> Octadecanoyl-[acyl-carrier protein] + NAD+ (R07765, EC 1.3.1.9). Catalysed by enoyl-[acyl-carrier protein] reductase II: fabK.

[Compounds on the reference map, across all species]
Acetyl-CoA; Malonyl-CoA; Palmitoyl-CoA; Acyl-[acyl-carrier protein]; Acyl-carrier protein; Hexadecanoic acid; Malonate; Long-chain fatty acid; 3-Oxoacyl-[acyl-carrier protein]; trans-2,3-Dehydroacyl-[acyl-carrier protein]; (9Z)-Octadecenoic acid; Oleoyl-[acyl-carrier protein]; Malonyl-[acyl-carrier protein]; (3R)-3-Hydroxyacyl-[acyl-carrier protein]; Octadecanoic acid; Decanoic acid; Dodecanoic acid; Long-chain acyl-CoA; Acetyl-[acyl-carrier protein]; Octadecanoyl-[acyl-carrier protein]; cis-Dec-3-enoyl-[acp]; But-2-enoyl-[acyl-carrier protein]; (3R)-3-Hydroxybutanoyl-[acyl-carrier protein]; (3R)-3-Hydroxydecanoyl-[acyl-carrier protein]; (3R)-3-Hydroxyoctanoyl-[acyl-carrier protein]; (3R)-3-Hydroxypalmitoyl-[acyl-carrier protein]; (3R)-3-Hydroxytetradecanoyl-[acyl-carrier protein]; Dodecanoyl-[acyl-carrier protein]; Acetoacetyl-[acp]; Butyryl-[acp]; 3-Oxohexanoyl-[acp]; (3R)-3-Hydroxyhexanoyl-[acyl-carrier protein]; trans-Hex-2-enoyl-[acp]; Hexanoyl-[acp]; 3-Oxooctanoyl-[acp]; trans-Oct-2-enoyl-[acp]; Octanoyl-[acp]; 3-Oxodecanoyl-[acp]; trans-Dec-2-enoyl-[acp]; Decanoyl-[acp]; 3-Oxododecanoyl-[acp]; (3R)-3-Hydroxydodecanoyl-[acyl-carrier protein]; trans-Dodec-2-enoyl-[acp]; 3-Oxotetradecanoyl-[acp]; trans-Tetradec-2-enoyl-[acp]; Tetradecanoyl-[acp]; 3-Oxohexadecanoyl-[acp]; trans-Hexadec-2-enoyl-[acp]; Hexadecanoyl-[acp]; Octanoic acid; Tetradecanoic acid; (9Z)-Hexadecenoic acid; 3-Oxostearoyl-[acp]; (3R)-3-Hydroxyoctadecanoyl-[acyl-carrier protein]; (2E)-Octadecenoyl-[acp]; Hexadecenoyl-[acyl-carrier protein]; Long-chain acyl-[acyl-carrier protein]; n-7 Unsaturated acyl-[acyl-carrier protein]

Name of this pathway: Fatty acid biosynthesis - Turicibacter bilis
KEGG pathway tbb00061
Class: Metabolism > Lipid metabolism

[Modules complete in this genome]
Fatty acid biosynthesis, initiation (M00082)
Fatty acid biosynthesis, elongation (M00083)

[Related pathways]
Citrate cycle (TCA cycle); Mycolic acid biosynthesis; Glycerolipid metabolism; Glycerophospholipid metabolism; Pyruvate metabolism
